A KEGG organism pathway
Organism: Candidatus Phytoplasma asteris (Prokaryotes > Bacteria > Mycoplasmatota > Phytoplasma)
The steps and any description are KEGG's general ones. This genome's genes are matched to them by orthology.
Only part of this genome's gene assignments is listed here.

Reactions
* Thiamin monophosphate => Thiamine. Thiamin monophosphate + H2O <=> Thiamine + Orthophosphate (R02135, EC 3.1.3.100). Catalysed by ribosome biogenesis GTPase / thiamine phosphate phosphatase: QN326_03380.
* Thiamin diphosphate => Thiamin monophosphate. Thiamin diphosphate + H2O <=> Thiamin monophosphate + Orthophosphate (R00615, EC 3.6.1.-). Catalysed by ribosome biogenesis GTPase / thiamine phosphate phosphatase: QN326_03380.
* Thiamin diphosphate => Thiamin triphosphate. Thiamin diphosphate + ADP <=> Thiamin triphosphate + AMP (R11319, EC 2.7.4.3). Catalysed by adenylate kinase: QN326_03820.

This pathway is Thiamine metabolism - Candidatus Phytoplasma asteris.
KEGG pathway pase00730
Class: Metabolism > Metabolism of cofactors and vitamins
